phytosterol biosynthesis (plants)

Organism: Dianthus caryophyllus
Source: CarnationCyc enzyme list, placed on PMN pathways by enzyme name (computationally predicted pathway/genome database)

Reactions in order:
[epoxysqualene biosynthesis]
1. 2 (2E,6E)-farnesyl diphosphate + NAD(P)H + H+ <=> squalene + 2 diphosphate + NAD(P)+ (EC 2.5.1.21; RXN-13162)
   enzyme: squalene synthase, encoded by DCA35338, DCA43702, DCA43703, DCA18844, DCA58225
2. squalene + dioxygen + a reduced [NADPH-hemoprotein reductase] => (3S)-2,3-epoxy-2,3-dihydrosqualene + H2O + an oxidized [NADPH-hemoprotein reductase] (EC 1.14.14.17; SQUALENE-MONOOXYGENASE-RXN)
   enzyme: squalene,NADPH:oxygen oxidoreductase (2,3-epoxidizing), encoded by DCA43604, DCA43606, DCA36261, DCA59171
3. (3S)-2,3-epoxy-2,3-dihydrosqualene => cycloartenol (EC 5.4.99.8; CYCLOARTENOL-SYNTHASE-RXN)
   enzyme: cycloartenol synthase, encoded by DCA36237, DCA1641
4. S-adenosyl-L-methionine + cycloartenol => H+ + S-adenosyl-L-homocysteine + 24-methylenecycloartanol (EC 2.1.1.41; RXN-4021)
   no enzyme is linked to this step in the database
5. 24-methylenecycloartanol + NADH + dioxygen + H+ => 4α-hydroxymethyl,4β,14α-dimethyl-9β,19-cyclo-5α-ergost-24(24^1)-en-3β-ol + NAD+ + H2O (EC 1.14.13; RXN-11926)
   no enzyme is linked to this step in the database
6. 4α-hydroxymethyl,4β,14α-dimethyl-9β,19-cyclo-5α-ergost-24(24^1)-en-3β-ol + NADH + dioxygen + H+ => 4α-formyl,4β,14α-dimethyl-9β,19-cyclo-5α-ergost-24(24^1)-en-3β-ol + NAD+ + 2 H2O (EC 1.14.13; RXN-11925)
   no enzyme is linked to this step in the database
7. 4α-formyl,4β,14α-dimethyl-9β,19-cyclo-5α-ergost-24(24^1)-en-3β-ol + NADH + dioxygen => 4α-carboxy-4β,14α-dimethyl-9β,19-cyclo-5α-ergost-24(24^1)-en-3β-ol + NAD+ + H2O (EC 1.14.13; RXN-11927)
   no enzyme is linked to this step in the database
8. 4α-carboxy-4β,14α-dimethyl-9β,19-cyclo-5α-ergost-24(24^1)-en-3β-ol + NAD+ => cycloeucalenone + NADH + CO2 (EC 1.1.1.eh; RXN-11928)
   no enzyme is linked to this step in the database
9. cycloeucalenone + NADPH + H+ => cycloeucalenol + NADP+ (EC 1.1.1.270; RXN-11929)
   no enzyme is linked to this step in the database
10. cycloeucalenol => obtusifoliol (EC 5.5.1.9; CYCLOEUCALENOL-CYCLOISOMERASE-RXN)
   enzyme: cycloeucalenol isomerase, encoded by DCA8686
11. obtusifoliol + 3 dioxygen + 3 reduced [NADPH-hemoprotein reductase] => 4α-methyl-5α-ergosta-8,14,24(28)-trien-3β-ol + formate + 4 H2O + 3 oxidized [NADPH-hemoprotein reductase] + H+ (EC 1.14.14.154; 1.14.13.70-RXN)
   no enzyme is linked to this step in the database
12. 4α-methyl-5α-ergosta-8,14,24(28)-trien-3β-ol + NADPH + H+ => 4α-methyl-5α-ergosta-8,24-dien-3β-ol + NADP+ (EC 1.3.1.70; RXN-4144)
   no enzyme is linked to this step in the database
13. 4α-methyl-5α-ergosta-8,24-dien-3β-ol => 24-methylenelophenol (EC 5.3.3.5; RXN-4161)
   no enzyme is linked to this step in the database
14. S-adenosyl-L-methionine + 24-methylenelophenol => H+ + 24-ethylidenelophenol + S-adenosyl-L-homocysteine (EC 2.1.1.143; 2.1.1.143-RXN)
   enzyme: sterol 24C methyltransferase, encoded by DCA27928, DCA46868
15. 24-ethylidenelophenol + NADH + dioxygen + H+ => 4α-hydroxymethyl-stigmasta-7,24(24^1)-dien-3β-ol + NAD+ + H2O (EC 1.14.13; RXN-11935)
   no enzyme is linked to this step in the database
16. 4α-hydroxymethyl-stigmasta-7,24(24^1)-dien-3β-ol + NADH + dioxygen + H+ => 4α-formyl-stigmasta-7,24(24^1)-dien-3β-ol + NAD+ + 2 H2O (EC 1.14.13; RXN-11936)
   no enzyme is linked to this step in the database
17. 4α-formyl-stigmasta-7,24(24^1)-dien-3β-ol + NADH + dioxygen => 4α-carboxy-stigmasta-7,24(24^1)-dien-3β-ol + NAD+ + H2O (EC 1.14.13; RXN-11937)
   no enzyme is linked to this step in the database
18. 4α-carboxy-stigmasta-7,24(24^1)-dien-3β-ol + NAD+ => avenastenone + NADH + CO2 (EC 1.1.1.eh; RXN-11938)
   no enzyme is linked to this step in the database
19. avenastenone + NADPH + H+ => avenasterol + NADP+ (EC 1.1.1.270; RXN-11939)
   no enzyme is linked to this step in the database
20. avenasterol + 2 ferrocytochrome b5 + dioxygen + 2 H+ => 5-dehydroavenasterol + 2 ferricytochrome b5 + 2 H2O (EC 1.14.19.20; RXN-4209)
   no enzyme is linked to this step in the database
21. 5-dehydroavenasterol + NADPH + H+ => isofucosterol + NADP+ (EC 1.3.1.21; RXN-4210)
   no enzyme is linked to this step in the database
22. isofucosterol => Δ24-25-sitosterol (RXN-4221)
   no enzyme is linked to this step in the database
23. Δ24-25-sitosterol + H+ + NADPH => sitosterol + NADP+ (RXN-4224)
   no enzyme is linked to this step in the database
24. sitosterol + a reduced [NADPH-hemoprotein reductase] + dioxygen => stigmasterol + an oxidized [NADPH-hemoprotein reductase] + 2 H2O (EC 1.14.19.41; RXN-4243)
   enzyme: C-22 sterol desaturase, encoded by DCA41215
25. 24-methylenelophenol + dioxygen + NADH + H+ => 4α-hydroxymethyl-ergosta-7,24(24^1)-dien-3β-ol + NAD+ + H2O (EC 1.14.13; RXN-11930)
   no enzyme is linked to this step in the database
   follows step 13
26. 4α-hydroxymethyl-ergosta-7,24(24^1)-dien-3β-ol + dioxygen + NADH + H+ => 4α-formyl-ergosta-7,24(24^1)-dien-3β-ol + NAD+ + 2 H2O (EC 1.14.13; RXN-11931)
   no enzyme is linked to this step in the database
27. 4α-formyl-ergosta-7,24(24^1)-dien-3β-ol + dioxygen + NADH => 4α-carboxy-ergosta-7,24(24^1)-dien-3β-ol + NAD+ + H2O (EC 1.14.13; RXN-11932)
   no enzyme is linked to this step in the database
28. 4α-carboxy-ergosta-7,24(24^1)-dien-3β-ol + NAD+ => episterone + NADH + CO2 (EC 1.1.1.eh; RXN-11933)
   no enzyme is linked to this step in the database
29. episterone + NADPH + H+ => episterol + NADP+ (EC 1.1.1; RXN-11934)
   no enzyme is linked to this step in the database
30. episterol + dioxygen + 2 ferrocytochrome b5 + 2 H+ => ergosta-5,7,24(28)-trien-3β-ol + 2 H2O + 2 ferricytochrome b5 (EC 1.14.19.20; RXN3O-218)
   enzyme: epi-sterol-desaturase, encoded by DCA56735, DCA48338
31. ergosta-5,7,24(28)-trien-3β-ol + NADPH + H+ => 24-methylenecholesterol + NADP+ (EC 1.3.1.21; RXN-707)
   no enzyme is linked to this step in the database
32. 24-methylenecholesterol => 24-methyldesmosterol (RXN-4222)
   no enzyme is linked to this step in the database
33. 24-methyldesmosterol + a reduced two electron carrier => 24-epi-campesterol + an oxidized electron carrier (EC 1.3; RXN-8353)
   no enzyme is linked to this step in the database
34. 24-epi-campesterol + NADPH + H+ + dioxygen => brassicasterol + NADP+ + 2 H2O (EC 1.14.19.41; RXN-8352)
   no enzyme is linked to this step in the database
35. H+ + 24-methyldesmosterol + NADPH => campesterol + NADP+ (EC 1.3; RXN-708)
   no enzyme is linked to this step in the database
   follows step 32
36. campesterol + NADP+ => H+ + crinosterol + NADPH (EC 1.3.1; RXN-4242)
   no enzyme is linked to this step in the database

Genes (17): DCA35338, DCA43702, DCA43703, DCA18844, DCA58225, DCA43604, DCA43606, DCA36261, DCA59171, DCA36237, DCA1641, DCA8686, DCA27928, DCA46868, DCA41215, DCA56735, DCA48338

Identifier: PWY-2541
Pathway class: Triterpenoid Biosynthesis; Sterol Biosynthesis
Sub-pathways: epoxysqualene biosynthesis
Linked pathways: (2E,6E)-farnesyl diphosphate -> trans, trans-farnesyl diphosphate biosynthesis; campesterol -> brassinosteroid biosynthesis II -> brassinosteroid biosynthesis I
Evidence in the reference record: experimental
References: PMID 15377227, 9927639, 15078327, 10356290, 12215500, 11319028, 12100483

Summary (from the reference record of this pathway):
General Background Sterols are isoprenoid-derived molecules that have essential functions in eukaryotes in general, and in higher plants in particular. In vertebrates cholesterol is by far the major sterol, whereas a mixture of various sterols is present in higher plants: sitosterol (usually predominant), stigmasterol, campesterol, isofucosterol, brassicasterol and cholesterol. Sterols are present in three forms: free sterols (the major form with a free 3β-hydroxyl), steryl esters and steryl glucosides. Free sterols are integral components of the membrane lipid bilayer and thus interact with some molecular species of phosphoglycero(sphingo) lipids. The extent of this interaction plays a functional role in the regulation of membrane fluidity and permeability. Sterols have also been shown to play important roles in embryonic development of vertebrates and the formation of membrane microdomains (rafts), which may constitute signaling centers for multiple pathways [PMID 11278759]. Finally, sterols are precursors of compounds with a high physiological activity such as brassinosteroids, an important class of plant hormones involved in growth and development [PMID 8602526], ecdysteroids in invertebrates [PMID 7791536] and plants, and antheridiol and oogoniols, sexual pheromones of aquatic fungi belonging to the saprolegniale class [PMID 1913877]. In plants: The sterol biosynthesis pathway is essentially linear until reaching 24-methylene lophenol, with a bifurcation downstream of this compound that results in two main pathways leading to 24-methyl- and 24-ethyl-sterols. The simplicity of this pathway is essentially due to i) the relatively high substrate specificity of most enzymes from the postsqualene segment of the biosynthetic chain and ii) to the channeling of substrates/products through microdomains of the endoplasmic reticulum [PMID 15377227]. A number of minor sterols have been detected suggesting that in addition to the main sterol biosynthesis pathway depicted here a number of side pathways exist. Those compounds remain largely undetected until sterol biosynthesis inhibitors are used or genes encoding various enzymes of the biosynthesis pathways are mutated. Our knowledge of the sterol biosynthesis pathway in plants results largely from the study of Arabidopsis thaliana mutants and through detecting the accumulated intermediates and/or functional complementation of the mutant phenotypes with wild type genes. Key Notes on the Enzymes: i) Of the many enzymes involved in the sterol biosynthesis pathway, very few have been purified to homogeneity. Nonetheless many genes encoding those proteins have been cloned in Arabidopsis and have been expressed in heterologous systems where the substrate specificity of the corresponding enzymes has been assessed (see individual comments on particular enzymes). ii) One of the major rate-limiting steps of this pathway is the C-24 methylation of cycloartenol catalyzed by sterol methyltransferases 1 (SMT1). iii) The obtusifoliol 14α-demethylase OBT14DM (CYP51) from Zea mays (corn) has been described as a major potential herbicide target.
